# Photosynthesis > photophosphorylation > photosystem I > LHC-I complex > component LHCa4

Organism: Asparagus officinalis
Source: MapMan bin assignment (PLAZA 5.0)

Genes assigned to this bin (1):
- evm.TU.AsparagusV1_08.2520.V1.1

Identifier: 1.1.4.1.4
Parent bin: Photosynthesis > photophosphorylation > photosystem I > LHC-I complex
